GRMZM2G381441 targets (part 2 of 2)
Zea mays, PlantRegMap

Family: ERF
Method: promoter scan with the factor's binding motif, no further support

Genes with the motif in their promoter, continued:
GRMZM2G130314, GRMZM2G130332, GRMZM2G130333, GRMZM2G130356, GRMZM2G130366, GRMZM2G130625, GRMZM2G130678, GRMZM2G130699, GRMZM2G130877, GRMZM2G131080, GRMZM2G131167, GRMZM2G131245, GRMZM2G131489, GRMZM2G131529, GRMZM2G131650, GRMZM2G131715, GRMZM2G131969, GRMZM2G131998, GRMZM2G132101, GRMZM2G132121, GRMZM2G132464, GRMZM2G132468, GRMZM2G132628, GRMZM2G132632, GRMZM2G132633,
GRMZM2G132667, GRMZM2G132671, GRMZM2G132763, GRMZM2G132862, GRMZM2G132882, GRMZM2G132956, GRMZM2G133048, GRMZM2G133198, GRMZM2G133481, GRMZM2G133718, GRMZM2G133969, GRMZM2G134067, GRMZM2G134156, GRMZM2G134244, GRMZM2G134284, GRMZM2G134415, GRMZM2G134432, GRMZM2G134468, GRMZM2G134523, GRMZM2G134550, GRMZM2G134625, GRMZM2G134753, GRMZM2G134806, GRMZM2G134844, GRMZM2G134866,
GRMZM2G134889, GRMZM2G134955, GRMZM2G135068, GRMZM2G135111, GRMZM2G135195, GRMZM2G135256, GRMZM2G135320, GRMZM2G135362, GRMZM2G135877, GRMZM2G136014, GRMZM2G136042, GRMZM2G136106, GRMZM2G136219, GRMZM2G136231, GRMZM2G136395, GRMZM2G136412, GRMZM2G136426, GRMZM2G136599, GRMZM2G136700, GRMZM2G136828, GRMZM2G136970, GRMZM2G136977, GRMZM2G137083, GRMZM2G137308, GRMZM2G137321,
GRMZM2G137525, GRMZM2G137532, GRMZM2G137596, GRMZM2G137673, GRMZM2G137713, GRMZM2G137820, GRMZM2G137961, GRMZM2G137968, GRMZM2G137985, GRMZM2G138029, GRMZM2G138053, GRMZM2G138077, GRMZM2G138423, GRMZM2G138454, GRMZM2G138589, GRMZM2G138632, GRMZM2G138844, GRMZM2G138907, GRMZM2G138987, GRMZM2G138997, GRMZM2G139022, GRMZM2G139073, GRMZM2G139141, GRMZM2G139199, GRMZM2G139407,
GRMZM2G139463, GRMZM2G139689, GRMZM2G139855, GRMZM2G139886, GRMZM2G139965, GRMZM2G139977, GRMZM2G140078, GRMZM2G140083, GRMZM2G140116, GRMZM2G140293, GRMZM2G140328, GRMZM2G140443, GRMZM2G140455, GRMZM2G140689, GRMZM2G140774, GRMZM2G141133, GRMZM2G141411, GRMZM2G141460, GRMZM2G141472, GRMZM2G141503, GRMZM2G141587, GRMZM2G141607, GRMZM2G141634, GRMZM2G141859, GRMZM2G141978,
GRMZM2G142011, GRMZM2G142039, GRMZM2G142093, GRMZM2G142150, GRMZM2G142266, GRMZM2G142315, GRMZM2G142443, GRMZM2G142721, GRMZM2G142816, GRMZM2G142964, GRMZM2G143010, GRMZM2G143082, GRMZM2G143160, GRMZM2G143165, GRMZM2G143330, GRMZM2G143332, GRMZM2G143373, GRMZM2G143392, GRMZM2G143433, GRMZM2G143512, GRMZM2G143602, GRMZM2G143627, GRMZM2G143854, GRMZM2G143878, GRMZM2G144028,
GRMZM2G144146, GRMZM2G144594, GRMZM2G144635, GRMZM2G144662, GRMZM2G144674, GRMZM2G145058, GRMZM2G145088, GRMZM2G145104, GRMZM2G145242, GRMZM2G145275, GRMZM2G145294, GRMZM2G145382, GRMZM2G145446, GRMZM2G145480, GRMZM2G145556, GRMZM2G145654, GRMZM2G145715, GRMZM2G145752, GRMZM2G145758, GRMZM2G145794, GRMZM2G145799, GRMZM2G145935, GRMZM2G145950, GRMZM2G145972, GRMZM2G146177,
GRMZM2G146192, GRMZM2G146207, GRMZM2G146228, GRMZM2G146309, GRMZM2G146573, GRMZM2G146688, GRMZM2G146794, GRMZM2G146913, GRMZM2G147158, GRMZM2G147443, GRMZM2G147534, GRMZM2G147596, GRMZM2G147667, GRMZM2G147712, GRMZM2G147752, GRMZM2G147809, GRMZM2G147857, GRMZM2G147900, GRMZM2G148060, GRMZM2G148118, GRMZM2G148126, GRMZM2G148216, GRMZM2G148249, GRMZM2G148277, GRMZM2G148492,
GRMZM2G148506, GRMZM2G148646, GRMZM2G148807, GRMZM2G148831, GRMZM2G148867, GRMZM2G148940, GRMZM2G148941, GRMZM2G148998, GRMZM2G149038, GRMZM2G149115, GRMZM2G149145, GRMZM2G149216, GRMZM2G149277, GRMZM2G149289, GRMZM2G149317, GRMZM2G149330, GRMZM2G149383, GRMZM2G149392, GRMZM2G149410, GRMZM2G149556, GRMZM2G149681, GRMZM2G149704, GRMZM2G149756, GRMZM2G149786, GRMZM2G149802,
GRMZM2G149824, GRMZM2G149847, GRMZM2G149943, GRMZM2G149952, GRMZM2G149994, GRMZM2G150213, GRMZM2G150295, GRMZM2G150315, GRMZM2G150386, GRMZM2G150424, GRMZM2G150487, GRMZM2G150503, GRMZM2G150532, GRMZM2G150598, GRMZM2G150710, GRMZM2G150806, GRMZM2G150876, GRMZM2G150912, GRMZM2G150915, GRMZM2G151216, GRMZM2G151223, GRMZM2G151266, GRMZM2G151309, GRMZM2G151452, GRMZM2G151564,
GRMZM2G151668, GRMZM2G152057, GRMZM2G152100, GRMZM2G152126, GRMZM2G152194, GRMZM2G152408, GRMZM2G152411, GRMZM2G152436, GRMZM2G152438, GRMZM2G152477, GRMZM2G152523, GRMZM2G152599, GRMZM2G152663, GRMZM2G152686, GRMZM2G152764, GRMZM2G152921, GRMZM2G152925, GRMZM2G153096, GRMZM2G153103, GRMZM2G153144, GRMZM2G153233, GRMZM2G153240, GRMZM2G153350, GRMZM2G153383, GRMZM2G153434,
GRMZM2G153635, GRMZM2G153945, GRMZM2G153987, GRMZM2G154119, GRMZM2G154156, GRMZM2G154332, GRMZM2G154414, GRMZM2G154442, GRMZM2G154496, GRMZM2G154626, GRMZM2G154648, GRMZM2G154721, GRMZM2G155043, GRMZM2G155397, GRMZM2G155432, GRMZM2G155464, GRMZM2G155491, GRMZM2G155626, GRMZM2G155767, GRMZM2G155849, GRMZM2G155943, GRMZM2G156026, GRMZM2G156035, GRMZM2G156069, GRMZM2G156110,
GRMZM2G156126, GRMZM2G156158, GRMZM2G156206, GRMZM2G156255, GRMZM2G156283, GRMZM2G156367, GRMZM2G156486, GRMZM2G156565, GRMZM2G156578, GRMZM2G156692, GRMZM2G156739, GRMZM2G156877, GRMZM2G156905, GRMZM2G156910, GRMZM2G156937, GRMZM2G157034, GRMZM2G157078, GRMZM2G157210, GRMZM2G157296, GRMZM2G157313, GRMZM2G157458, GRMZM2G157536, GRMZM2G157621, GRMZM2G157675, GRMZM2G157683,
GRMZM2G157743, GRMZM2G157933, GRMZM2G158045, GRMZM2G158062, GRMZM2G158130, GRMZM2G158131, GRMZM2G158141, GRMZM2G158170, GRMZM2G158194, GRMZM2G158204, GRMZM2G158216, GRMZM2G158232, GRMZM2G158288, GRMZM2G158305, GRMZM2G158586, GRMZM2G158682, GRMZM2G158884, GRMZM2G159049, GRMZM2G159210, GRMZM2G159218, GRMZM2G159221, GRMZM2G159237, GRMZM2G159307, GRMZM2G159353, GRMZM2G159357,
GRMZM2G159404, GRMZM2G159431, GRMZM2G159481, GRMZM2G159641, GRMZM2G159715, GRMZM2G159756, GRMZM2G159996, GRMZM2G160041, GRMZM2G160175, GRMZM2G160408, GRMZM2G160454, GRMZM2G160560, GRMZM2G160609, GRMZM2G160685, GRMZM2G160840, GRMZM2G160925, GRMZM2G161035, GRMZM2G161146, GRMZM2G161380, GRMZM2G161447, GRMZM2G161450, GRMZM2G161483, GRMZM2G161521, GRMZM2G161530, GRMZM2G161587,
GRMZM2G161891, GRMZM2G161908, GRMZM2G162082, GRMZM2G162184, GRMZM2G162216, GRMZM2G162230, GRMZM2G162290, GRMZM2G162319, GRMZM2G162336, GRMZM2G162426, GRMZM2G162467, GRMZM2G162623, GRMZM2G162758, GRMZM2G162800, GRMZM2G162829, GRMZM2G162840, GRMZM2G162928, GRMZM2G162968, GRMZM2G162977, GRMZM2G163015, GRMZM2G163120, GRMZM2G163154, GRMZM2G163189, GRMZM2G163227, GRMZM2G163418,
GRMZM2G163539, GRMZM2G163751, GRMZM2G163807, GRMZM2G163830, GRMZM2G163841, GRMZM2G163849, GRMZM2G164018, GRMZM2G164020, GRMZM2G164265, GRMZM2G164277, GRMZM2G164405, GRMZM2G164418, GRMZM2G164475, GRMZM2G164482, GRMZM2G164916, GRMZM2G165042, GRMZM2G165060, GRMZM2G165090, GRMZM2G165198, GRMZM2G165351, GRMZM2G165461, GRMZM2G165778, GRMZM2G165914, GRMZM2G165960, GRMZM2G166024,
GRMZM2G166027, GRMZM2G166032, GRMZM2G166044, GRMZM2G166176, GRMZM2G166245, GRMZM2G166355, GRMZM2G166383, GRMZM2G166857, GRMZM2G166870, GRMZM2G167031, GRMZM2G167103, GRMZM2G167149, GRMZM2G167216, GRMZM2G167338, GRMZM2G167463, GRMZM2G167658, GRMZM2G167728, GRMZM2G167863, GRMZM2G167865, GRMZM2G167875, GRMZM2G167999, GRMZM2G168149, GRMZM2G168519, GRMZM2G168629, GRMZM2G168679,
GRMZM2G168693, GRMZM2G168864, GRMZM2G168909, GRMZM2G168933, GRMZM2G168980, GRMZM2G169182, GRMZM2G169198, GRMZM2G169321, GRMZM2G169535, GRMZM2G169636, GRMZM2G169669, GRMZM2G169702, GRMZM2G169947, GRMZM2G169973, GRMZM2G169994, GRMZM2G170035, GRMZM2G170049, GRMZM2G170099, GRMZM2G170148, GRMZM2G170191, GRMZM2G170201, GRMZM2G170262, GRMZM2G170307, GRMZM2G170413, GRMZM2G170420,
GRMZM2G170457, GRMZM2G170499, GRMZM2G170612, GRMZM2G170842, GRMZM2G170851, GRMZM2G171045, GRMZM2G171078, GRMZM2G171324, GRMZM2G171365, GRMZM2G171367, GRMZM2G171383, GRMZM2G171410, GRMZM2G171484, GRMZM2G171597, GRMZM2G171644, GRMZM2G171662, GRMZM2G171688, GRMZM2G171713, GRMZM2G171871, GRMZM2G171884, GRMZM2G171934, GRMZM2G171942, GRMZM2G172139, GRMZM2G172174, GRMZM2G172322,
GRMZM2G172386, GRMZM2G172555, GRMZM2G172574, GRMZM2G172596, GRMZM2G172664, GRMZM2G173067, GRMZM2G173137, GRMZM2G173162, GRMZM2G173218, GRMZM2G173309, GRMZM2G173315, GRMZM2G173413, GRMZM2G173628, GRMZM2G173641, GRMZM2G173734, GRMZM2G173770, GRMZM2G173903, GRMZM2G174147, GRMZM2G174149, GRMZM2G174196, GRMZM2G174204, GRMZM2G174221, GRMZM2G174246, GRMZM2G174343, GRMZM2G174396,
GRMZM2G174558, GRMZM2G174766, GRMZM2G174790, GRMZM2G174792, GRMZM2G174803, GRMZM2G174830, GRMZM2G174883, GRMZM2G174919, GRMZM2G174971, GRMZM2G175000, GRMZM2G175137, GRMZM2G175269, GRMZM2G175419, GRMZM2G175474, GRMZM2G175870, GRMZM2G175875, GRMZM2G175882, GRMZM2G175910, GRMZM2G175912, GRMZM2G176131, GRMZM2G176230, GRMZM2G176304, GRMZM2G176352, GRMZM2G176375, GRMZM2G176489,
GRMZM2G176537, GRMZM2G176605, GRMZM2G176662, GRMZM2G176774, GRMZM2G176910, GRMZM2G176963, GRMZM2G176977, GRMZM2G177072, GRMZM2G177098, GRMZM2G177151, GRMZM2G177192, GRMZM2G177215, GRMZM2G177490, GRMZM2G177620, GRMZM2G177867, GRMZM2G177997, GRMZM2G178209, GRMZM2G178356, GRMZM2G178435, GRMZM2G178558, GRMZM2G178641, GRMZM2G178681, GRMZM2G178801, GRMZM2G178852, GRMZM2G179069,
GRMZM2G179217, GRMZM2G179220, GRMZM2G179301, GRMZM2G179308, GRMZM2G179462, GRMZM2G179616, GRMZM2G179761, GRMZM2G180011, GRMZM2G180021, GRMZM2G180150, GRMZM2G180418, GRMZM2G180519, GRMZM2G180558, GRMZM2G180618, GRMZM2G180650, GRMZM2G180728, GRMZM2G180930, GRMZM2G180967, GRMZM2G180975, GRMZM2G181098, GRMZM2G181194, GRMZM2G181219, GRMZM2G181237, GRMZM2G181277, GRMZM2G181336,
GRMZM2G181362, GRMZM2G181536, GRMZM2G181546, GRMZM2G300375, GRMZM2G300600, GRMZM2G300784, GRMZM2G300944, GRMZM2G300945, GRMZM2G301355, GRMZM2G301387, GRMZM2G301585, GRMZM2G301853, GRMZM2G301860, GRMZM2G302323, GRMZM2G302563, GRMZM2G302592, GRMZM2G302601, GRMZM2G302664, GRMZM2G302876, GRMZM2G303044, GRMZM2G303312, GRMZM2G303361, GRMZM2G303587, GRMZM2G303728, GRMZM2G303752,
GRMZM2G303775, GRMZM2G304403, GRMZM2G304818, GRMZM2G305046, GRMZM2G305124, GRMZM2G305148, GRMZM2G305267, GRMZM2G305406, GRMZM2G305671, GRMZM2G305901, GRMZM2G306024, GRMZM2G306172, GRMZM2G306258, GRMZM2G306357, GRMZM2G306412, GRMZM2G306566, GRMZM2G306677, GRMZM2G306802, GRMZM2G306945, GRMZM2G307173, GRMZM2G307402, GRMZM2G307553, GRMZM2G307600, GRMZM2G307604, GRMZM2G307756,
GRMZM2G308034, GRMZM2G308365, GRMZM2G308650, GRMZM2G308956, GRMZM2G309025, GRMZM2G309512, GRMZM2G309534, GRMZM2G309731, GRMZM2G309847, GRMZM2G309933, GRMZM2G309950, GRMZM2G310031, GRMZM2G310410, GRMZM2G310674, GRMZM2G310758, GRMZM2G311316, GRMZM2G311342, GRMZM2G311680, GRMZM2G312110, GRMZM2G312419, GRMZM2G312602, GRMZM2G312712, GRMZM2G312738, GRMZM2G312954, GRMZM2G313104,
GRMZM2G313181, GRMZM2G313553, GRMZM2G313656, GRMZM2G313707, GRMZM2G313737, GRMZM2G314133, GRMZM2G314297, GRMZM2G314656, GRMZM2G314954, GRMZM2G315121, GRMZM2G315150, GRMZM2G315431, GRMZM2G315515, GRMZM2G315734, GRMZM2G315931, GRMZM2G316214, GRMZM2G316635, GRMZM2G316889, GRMZM2G317098, GRMZM2G317287, GRMZM2G317382, GRMZM2G317426, GRMZM2G317610, GRMZM2G317728, GRMZM2G317770,
GRMZM2G317823, GRMZM2G317871, GRMZM2G317895, GRMZM2G317900, GRMZM2G318065, GRMZM2G318459, GRMZM2G318671, GRMZM2G319104, GRMZM2G319187, GRMZM2G319375, GRMZM2G319445, GRMZM2G319573, GRMZM2G319947, GRMZM2G320305, GRMZM2G320703, GRMZM2G321072, GRMZM2G321469, GRMZM2G321747, GRMZM2G321839, GRMZM2G322047, GRMZM2G322129, GRMZM2G322641, GRMZM2G322866, GRMZM2G323287, GRMZM2G323456,
GRMZM2G323672, GRMZM2G324157, GRMZM2G324423, GRMZM2G324863, GRMZM2G324973, GRMZM2G325131, GRMZM2G325143, GRMZM2G325453, GRMZM2G325580, GRMZM2G325606, GRMZM2G325629, GRMZM2G325650, GRMZM2G325679, GRMZM2G325887, GRMZM2G326129, GRMZM2G326177, GRMZM2G326250, GRMZM2G326263, GRMZM2G326560, GRMZM2G326625, GRMZM2G326825, GRMZM2G327206, GRMZM2G328438, GRMZM2G328593, GRMZM2G328612,
GRMZM2G328725, GRMZM2G329029, GRMZM2G329033, GRMZM2G329073, GRMZM2G329177, GRMZM2G329195, GRMZM2G329559, GRMZM2G329655, GRMZM2G329757, GRMZM2G329901, GRMZM2G329909, GRMZM2G329944, GRMZM2G330384, GRMZM2G330394, GRMZM2G330422, GRMZM2G331393, GRMZM2G331522, GRMZM2G331652, GRMZM2G331754, GRMZM2G332107, GRMZM2G332410, GRMZM2G332660, GRMZM2G333033, GRMZM2G333478, GRMZM2G333861,
GRMZM2G334142, GRMZM2G334409, GRMZM2G334628, GRMZM2G334658, GRMZM2G334680, GRMZM2G334740, GRMZM2G334741, GRMZM2G335377, GRMZM2G335694, GRMZM2G335948, GRMZM2G336815, GRMZM2G336865, GRMZM2G337068, GRMZM2G337532, GRMZM2G337714, GRMZM2G337845, GRMZM2G338056, GRMZM2G338158, GRMZM2G338693, GRMZM2G338735, GRMZM2G338916, GRMZM2G339203, GRMZM2G339344, GRMZM2G339523, GRMZM2G340139,
GRMZM2G340282, GRMZM2G340353, GRMZM2G340447, GRMZM2G340739, GRMZM2G341010, GRMZM2G341378, GRMZM2G341404, GRMZM2G342039, GRMZM2G342042, GRMZM2G342281, GRMZM2G342375, GRMZM2G342647, GRMZM2G342655, GRMZM2G343426, GRMZM2G343445, GRMZM2G343636, GRMZM2G343856, GRMZM2G344183, GRMZM2G344453, GRMZM2G344781, GRMZM2G344936, GRMZM2G345055, GRMZM2G345619, GRMZM2G345687, GRMZM2G345776,
GRMZM2G347027, GRMZM2G347270, GRMZM2G347339, GRMZM2G347489, GRMZM2G347635, GRMZM2G347645, GRMZM2G347693, GRMZM2G347994, GRMZM2G347995, GRMZM2G348257, GRMZM2G348434, GRMZM2G348729, GRMZM2G348890, GRMZM2G348909, GRMZM2G349103, GRMZM2G349193, GRMZM2G349380, GRMZM2G349895, GRMZM2G350633, GRMZM2G350658, GRMZM2G350795, GRMZM2G350819, GRMZM2G350844, GRMZM2G351023, GRMZM2G351027,
GRMZM2G351074, GRMZM2G351151, GRMZM2G351239, GRMZM2G351810, GRMZM2G351895, GRMZM2G351966, GRMZM2G352108, GRMZM2G352798, GRMZM2G353024, GRMZM2G353209, GRMZM2G353548, GRMZM2G353659, GRMZM2G353729, GRMZM2G354123, GRMZM2G354376, GRMZM2G354460, GRMZM2G354834, GRMZM2G354867, GRMZM2G355229, GRMZM2G355368, GRMZM2G355381, GRMZM2G355450, GRMZM2G355499, GRMZM2G355523, GRMZM2G355846,
GRMZM2G355959, GRMZM2G356338, GRMZM2G356355, GRMZM2G356465, GRMZM2G356618, GRMZM2G356628, GRMZM2G357377, GRMZM2G357523, GRMZM2G357667, GRMZM2G357825, GRMZM2G358076, GRMZM2G358924, GRMZM2G358931, GRMZM2G359116, GRMZM2G359230, GRMZM2G359237, GRMZM2G359322, GRMZM2G359508, GRMZM2G359581, GRMZM2G359589, GRMZM2G359599, GRMZM2G359874, GRMZM2G359956, GRMZM2G360191, GRMZM2G361044,
GRMZM2G361064, GRMZM2G361376, GRMZM2G361501, GRMZM2G361842, GRMZM2G361891, GRMZM2G361917, GRMZM2G362368, GRMZM2G362557, GRMZM2G362952, GRMZM2G363183, GRMZM2G363187, GRMZM2G363715, GRMZM2G364060, GRMZM2G364172, GRMZM2G364320, GRMZM2G364373, GRMZM2G364375, GRMZM2G364612, GRMZM2G364977, GRMZM2G365374, GRMZM2G365957, GRMZM2G366020, GRMZM2G366301, GRMZM2G366383, GRMZM2G366622,
GRMZM2G366802, GRMZM2G367285, GRMZM2G367355, GRMZM2G367483, GRMZM2G367777, GRMZM2G367886, GRMZM2G368380, GRMZM2G368486, GRMZM2G368663, GRMZM2G368678, GRMZM2G368738, GRMZM2G368765, GRMZM2G369182, GRMZM2G369242, GRMZM2G369284, GRMZM2G369445, GRMZM2G369792, GRMZM2G369839, GRMZM2G369912, GRMZM2G370188, GRMZM2G370275, GRMZM2G370707, GRMZM2G370924, GRMZM2G371056, GRMZM2G371271,
GRMZM2G371524, GRMZM2G371606, GRMZM2G371839, GRMZM2G371870, GRMZM2G372068, GRMZM2G372877, GRMZM2G373247, GRMZM2G373341, GRMZM2G373459, GRMZM2G373914, GRMZM2G374044, GRMZM2G374088, GRMZM2G374203, GRMZM2G374213, GRMZM2G374385, GRMZM2G375307, GRMZM2G375487, GRMZM2G375504, GRMZM2G376668, GRMZM2G376930, GRMZM2G376957, GRMZM2G376959, GRMZM2G377079, GRMZM2G377303, GRMZM2G377311,
GRMZM2G377589, GRMZM2G377663, GRMZM2G377855, GRMZM2G377862, GRMZM2G377904, GRMZM2G378217, GRMZM2G378665, GRMZM2G378770, GRMZM2G378906, GRMZM2G378949, GRMZM2G379035, GRMZM2G379179, GRMZM2G379252, GRMZM2G379286, GRMZM2G379348, GRMZM2G379445, GRMZM2G379608, GRMZM2G379652, GRMZM2G379773, GRMZM2G380094, GRMZM2G380242, GRMZM2G380377, GRMZM2G380619, GRMZM2G380789, GRMZM2G381169,
GRMZM2G381370, GRMZM2G381378, GRMZM2G381404, GRMZM2G381470, GRMZM2G381473, GRMZM2G381589, GRMZM2G381649, GRMZM2G381739, GRMZM2G382009, GRMZM2G382171, GRMZM2G382323, GRMZM2G382581, GRMZM2G382632, GRMZM2G382711, GRMZM2G382747, GRMZM2G383122, GRMZM2G383555, GRMZM2G383817, GRMZM2G384126, GRMZM2G384445, GRMZM2G384913, GRMZM2G385413, GRMZM2G385428, GRMZM2G385851, GRMZM2G386229,
GRMZM2G386317, GRMZM2G386608, GRMZM2G386802, GRMZM2G386971, GRMZM2G386987, GRMZM2G387087, GRMZM2G387760, GRMZM2G387890, GRMZM2G388045, GRMZM2G388099, GRMZM2G388134, GRMZM2G388892, GRMZM2G389094, GRMZM2G389118, GRMZM2G389233, GRMZM2G389299, GRMZM2G389510, GRMZM2G389769, GRMZM2G390096, GRMZM2G390099, GRMZM2G390364, GRMZM2G390986, GRMZM2G391042, GRMZM2G391164, GRMZM2G391281,
GRMZM2G391288, GRMZM2G391403, GRMZM2G391487, GRMZM2G391696, GRMZM2G392037, GRMZM2G392040, GRMZM2G392076, GRMZM2G392125, GRMZM2G392513, GRMZM2G392554, GRMZM2G392932, GRMZM2G393146, GRMZM2G393935, GRMZM2G394122, GRMZM2G394123, GRMZM2G394237, GRMZM2G394300, GRMZM2G394403, GRMZM2G394747, GRMZM2G394827, GRMZM2G395247, GRMZM2G395549, GRMZM2G395749, GRMZM2G395950, GRMZM2G396076,
GRMZM2G396246, GRMZM2G396397, GRMZM2G396418, GRMZM2G396482, GRMZM2G396752, GRMZM2G397044, GRMZM2G397260, GRMZM2G397661, GRMZM2G397785, GRMZM2G397948, GRMZM2G398107, GRMZM2G398124, GRMZM2G398135, GRMZM2G398341, GRMZM2G398527, GRMZM2G398559, GRMZM2G398668, GRMZM2G398781, GRMZM2G399031, GRMZM2G399311, GRMZM2G399313, GRMZM2G399362, GRMZM2G400109, GRMZM2G400135, GRMZM2G400175,
GRMZM2G400189, GRMZM2G400197, GRMZM2G400238, GRMZM2G400559, GRMZM2G400821, GRMZM2G401294, GRMZM2G401308, GRMZM2G401339, GRMZM2G401700, GRMZM2G401769, GRMZM2G402368, GRMZM2G402645, GRMZM2G402675, GRMZM2G402708, GRMZM2G402779, GRMZM2G402837, GRMZM2G403003, GRMZM2G403151, GRMZM2G403493, GRMZM2G403562, GRMZM2G403576, GRMZM2G403680, GRMZM2G403813, GRMZM2G404367, GRMZM2G404698,
GRMZM2G404755, GRMZM2G404767, GRMZM2G405307, GRMZM2G405385, GRMZM2G405503, GRMZM2G405690, GRMZM2G405804, GRMZM2G405815, GRMZM2G406043, GRMZM2G406331, GRMZM2G406413, GRMZM2G406493, GRMZM2G406643, GRMZM2G406830, GRMZM2G407361, GRMZM2G407393, GRMZM2G407869, GRMZM2G407969, GRMZM2G408038, GRMZM2G408305, GRMZM2G408598, GRMZM2G408897, GRMZM2G409265, GRMZM2G409407, GRMZM2G409589,
GRMZM2G410150, GRMZM2G410275, GRMZM2G411041, GRMZM2G411046, GRMZM2G411288, GRMZM2G411293, GRMZM2G411536, GRMZM2G411649, GRMZM2G412075, GRMZM2G412254, GRMZM2G412503, GRMZM2G412611, GRMZM2G412871, GRMZM2G413066, GRMZM2G413154, GRMZM2G413647, GRMZM2G413717, GRMZM2G413774, GRMZM2G413835, GRMZM2G414215, GRMZM2G414304, GRMZM2G414373, GRMZM2G414569, GRMZM2G414848, GRMZM2G414866,
GRMZM2G415025, GRMZM2G415077, GRMZM2G415117, GRMZM2G415215, GRMZM2G415251, GRMZM2G415901, GRMZM2G415955, GRMZM2G416045, GRMZM2G416216, GRMZM2G416388, GRMZM2G416652, GRMZM2G417070, GRMZM2G417082, GRMZM2G417219, GRMZM2G417574, GRMZM2G417594, GRMZM2G417750, GRMZM2G417770, GRMZM2G417954, GRMZM2G418031, GRMZM2G418689, GRMZM2G418726, GRMZM2G418749, GRMZM2G418776, GRMZM2G418899,
GRMZM2G418982, GRMZM2G419244, GRMZM2G419473, GRMZM2G419675, GRMZM2G420012, GRMZM2G420181, GRMZM2G420224, GRMZM2G420280, GRMZM2G420630, GRMZM2G420694, GRMZM2G420697, GRMZM2G420715, GRMZM2G420883, GRMZM2G421231, GRMZM2G421649, GRMZM2G421791, GRMZM2G421911, GRMZM2G421946, GRMZM2G422210, GRMZM2G422419, GRMZM2G422499, GRMZM2G422651, GRMZM2G422670, GRMZM2G423413, GRMZM2G423472,
GRMZM2G423972, GRMZM2G424147, GRMZM2G424348, GRMZM2G424397, GRMZM2G424491, GRMZM2G424519, GRMZM2G424981, GRMZM2G425127, GRMZM2G425148, GRMZM2G425559, GRMZM2G425728, GRMZM2G426046, GRMZM2G426154, GRMZM2G426156, GRMZM2G426224, GRMZM2G426414, GRMZM2G426483, GRMZM2G426735, GRMZM2G427014, GRMZM2G427351, GRMZM2G427529, GRMZM2G427713, GRMZM2G427805, GRMZM2G428251, GRMZM2G428539,
GRMZM2G428670, GRMZM2G428765, GRMZM2G428987, GRMZM2G429139, GRMZM2G429274, GRMZM2G429540, GRMZM2G429611, GRMZM2G429662, GRMZM2G429669, GRMZM2G429807, GRMZM2G429928, GRMZM2G430039, GRMZM2G430115, GRMZM2G430152, GRMZM2G430390, GRMZM2G430394, GRMZM2G430606, GRMZM2G430607, GRMZM2G430710, GRMZM2G430729, GRMZM2G430755, GRMZM2G430780, GRMZM2G430849, GRMZM2G431021, GRMZM2G431783,
GRMZM2G431885, GRMZM2G432167, GRMZM2G432480, GRMZM2G432566, GRMZM2G432579, GRMZM2G432671, GRMZM2G432796, GRMZM2G433067, GRMZM2G433253, GRMZM2G433365, GRMZM2G433908, GRMZM2G434317, GRMZM2G434363, GRMZM2G434445, GRMZM2G434462, GRMZM2G434519, GRMZM2G434839, GRMZM2G435049, GRMZM2G435104, GRMZM2G435120, GRMZM2G435244, GRMZM2G435248, GRMZM2G435438, GRMZM2G435756, GRMZM2G435761,
GRMZM2G436082, GRMZM2G436084, GRMZM2G436250, GRMZM2G436328, GRMZM2G436523, GRMZM2G436730, GRMZM2G436986, GRMZM2G437004, GRMZM2G437270, GRMZM2G437460, GRMZM2G438031, GRMZM2G438749, GRMZM2G438895, GRMZM2G439198, GRMZM2G439203, GRMZM2G439268, GRMZM2G439281, GRMZM2G439532, GRMZM2G439598, GRMZM2G439814, GRMZM2G439884, GRMZM2G440003, GRMZM2G440208, GRMZM2G440330, GRMZM2G440972,
GRMZM2G441444, GRMZM2G441541, GRMZM2G441670, GRMZM2G441888, GRMZM2G441987, GRMZM2G442170, GRMZM2G442387, GRMZM2G442645, GRMZM2G443180, GRMZM2G443202, GRMZM2G443345, GRMZM2G443548, GRMZM2G443814, GRMZM2G443889, GRMZM2G443962, GRMZM2G444100, GRMZM2G444383, GRMZM2G444446, GRMZM2G445059, GRMZM2G445461, GRMZM2G445491, GRMZM2G445854, GRMZM2G445881, GRMZM2G445944, GRMZM2G446052,
GRMZM2G446648, GRMZM2G447406, GRMZM2G447504, GRMZM2G447806, GRMZM2G447857, GRMZM2G447965, GRMZM2G447984, GRMZM2G448213, GRMZM2G448583, GRMZM2G448656, GRMZM2G449731, GRMZM2G450071, GRMZM2G450166, GRMZM2G450866, GRMZM2G450960, GRMZM2G451050, GRMZM2G451231, GRMZM2G451506, GRMZM2G451533, GRMZM2G451882, GRMZM2G452150, GRMZM2G452189, GRMZM2G452453, GRMZM2G453139, GRMZM2G453152,
GRMZM2G453388, GRMZM2G453494, GRMZM2G453956, GRMZM2G453963, GRMZM2G453978, GRMZM2G453985, GRMZM2G454124, GRMZM2G454348, GRMZM2G454472, GRMZM2G454718, GRMZM2G455192, GRMZM2G455422, GRMZM2G455642, GRMZM2G455828, GRMZM2G456423, GRMZM2G456452, GRMZM2G456618, GRMZM2G457346, GRMZM2G457347, GRMZM2G457357, GRMZM2G457381, GRMZM2G457544, GRMZM2G457624, GRMZM2G458082, GRMZM2G458879,
GRMZM2G458888, GRMZM2G459003, GRMZM2G459540, GRMZM2G459752, GRMZM2G459854, GRMZM2G460035, GRMZM2G460336, GRMZM2G460429, GRMZM2G460594, GRMZM2G460814, GRMZM2G460958, GRMZM2G461447, GRMZM2G461666, GRMZM2G461905, GRMZM2G461907, GRMZM2G462047, GRMZM2G462062, GRMZM2G462081, GRMZM2G462986, GRMZM2G463318, GRMZM2G463359, GRMZM2G463738, GRMZM2G463906, GRMZM2G463996, GRMZM2G464000,
GRMZM2G464037, GRMZM2G464152, GRMZM2G464176, GRMZM2G464244, GRMZM2G464295, GRMZM2G464510, GRMZM2G464515, GRMZM2G464523, GRMZM2G464539, GRMZM2G465723, GRMZM2G465806, GRMZM2G466394, GRMZM2G466545, GRMZM2G466557, GRMZM2G466560, GRMZM2G466563, GRMZM2G466931, GRMZM2G466947, GRMZM2G467072, GRMZM2G467520, GRMZM2G467528, GRMZM2G467576, GRMZM2G467671, GRMZM2G468473, GRMZM2G468799,
GRMZM2G469721, GRMZM2G469747, GRMZM2G469828, GRMZM2G469939, GRMZM2G470302, GRMZM2G470499, GRMZM2G470694, GRMZM2G471080, GRMZM2G471253, GRMZM2G471579, GRMZM2G472023, GRMZM2G472077, GRMZM2G472236, GRMZM2G472311, GRMZM2G472382, GRMZM2G472643, GRMZM2G472827, GRMZM2G473389, GRMZM2G473485, GRMZM2G473528, GRMZM2G473960, GRMZM2G474076, GRMZM2G474092, GRMZM2G474579, GRMZM2G474651,
GRMZM2G474769, GRMZM2G474973, GRMZM2G475185, GRMZM2G475197, GRMZM2G475276, GRMZM2G475289, GRMZM2G475360, GRMZM2G475362, GRMZM2G475380, GRMZM2G475678, GRMZM2G475867, GRMZM2G475971, GRMZM2G475984, GRMZM2G476822, GRMZM2G476973, GRMZM2G477113, GRMZM2G477200, GRMZM2G477205, GRMZM2G477415, GRMZM2G477688, GRMZM2G478238, GRMZM2G478414, GRMZM2G478417, GRMZM2G478430, GRMZM2G478709,
GRMZM2G479018, GRMZM2G479373, GRMZM2G479684, GRMZM2G479717, GRMZM2G479760, GRMZM2G479834, GRMZM2G479869, GRMZM2G479980, GRMZM2G480106, GRMZM2G480171, GRMZM2G480356, GRMZM2G480380, GRMZM2G480381, GRMZM2G480621, GRMZM2G480809, GRMZM2G481049, GRMZM2G481452, GRMZM2G481604, GRMZM2G482256, GRMZM2G486024, GRMZM2G487036, GRMZM2G488001, GRMZM2G488101, GRMZM2G488465, GRMZM2G488692,
GRMZM2G492768, GRMZM2G493160, GRMZM2G494600, GRMZM2G495837, GRMZM2G496991, GRMZM2G500685, GRMZM2G503156, GRMZM2G504910, GRMZM2G507533, GRMZM2G510303, GRMZM2G510796, GRMZM2G512258, GRMZM2G512617, GRMZM2G516301, GRMZM2G518198, GRMZM2G519736, GRMZM2G524978, GRMZM2G525726, GRMZM2G525770, GRMZM2G529313, GRMZM2G532387, GRMZM2G533860, GRMZM2G534826, GRMZM2G535148, GRMZM2G536120,
GRMZM2G536584, GRMZM2G540568, GRMZM2G540732, GRMZM2G541448, GRMZM2G542227, GRMZM2G542497, GRMZM2G544441, GRMZM2G544469, GRMZM2G544539, GRMZM2G546369, GRMZM2G551108, GRMZM2G552322, GRMZM2G552644, GRMZM2G552956, GRMZM2G553314, GRMZM2G558078, GRMZM2G559610, GRMZM2G563190, GRMZM2G566400, GRMZM2G566688, GRMZM2G574858, GRMZM2G579509, GRMZM2G580389, GRMZM2G581155, GRMZM2G582351,
GRMZM2G582965, GRMZM2G583474, GRMZM2G585674, GRMZM2G590027, GRMZM2G700040, GRMZM2G700153, GRMZM2G700155, GRMZM2G700218, GRMZM2G700407, GRMZM2G700539, GRMZM2G700585, GRMZM2G700828, GRMZM2G700877, GRMZM2G700905, GRMZM2G700914, GRMZM2G700926, GRMZM2G700988, GRMZM2G700990, GRMZM2G701013, GRMZM2G701058, GRMZM2G701066, GRMZM2G701068, GRMZM2G701112, GRMZM2G701204, GRMZM2G701269,
GRMZM2G701349, GRMZM2G701441, GRMZM2G701445, GRMZM2G701513, GRMZM2G701553, GRMZM2G701612, GRMZM2G701689, GRMZM2G701811, GRMZM2G701839, GRMZM2G701850, GRMZM2G701918, GRMZM2G701979, GRMZM2G701981, GRMZM2G701998, GRMZM2G702081, GRMZM2G702113, GRMZM2G702115, GRMZM2G702207, GRMZM2G702253, GRMZM2G702391, GRMZM2G702419, GRMZM2G702514, GRMZM2G702529, GRMZM2G702554, GRMZM2G702655,
GRMZM2G702697, GRMZM2G702699, GRMZM2G702806, GRMZM2G702923, GRMZM2G702934, GRMZM2G702970, GRMZM2G702976, GRMZM2G702977, GRMZM2G702981, GRMZM2G702991, GRMZM2G703013, GRMZM2G703104, GRMZM2G703156, GRMZM2G703169, GRMZM2G703370, GRMZM2G703371, GRMZM2G703415, GRMZM2G703444, GRMZM2G703460, GRMZM2G703514, GRMZM2G703749, GRMZM2G703790, GRMZM2G703824, GRMZM2G703843, GRMZM2G703866,
GRMZM2G703968, GRMZM2G704000, GRMZM2G704001, GRMZM2G704130, GRMZM2G704151, GRMZM2G704181, GRMZM2G704199, GRMZM2G704248, GRMZM2G704270, GRMZM2G704285, GRMZM2G704303, GRMZM2G704320, GRMZM2G704333, GRMZM2G704335, GRMZM2G704440, GRMZM5G800380, GRMZM5G800407, GRMZM5G800751, GRMZM5G801004, GRMZM5G801019, GRMZM5G801241, GRMZM5G801292, GRMZM5G801369, GRMZM5G801949, GRMZM5G802115,
GRMZM5G802801, GRMZM5G803318, GRMZM5G803488, GRMZM5G803685, GRMZM5G804579, GRMZM5G804772, GRMZM5G804881, GRMZM5G805002, GRMZM5G805030, GRMZM5G805485, GRMZM5G805732, GRMZM5G806257, GRMZM5G806638, GRMZM5G806695, GRMZM5G806779, GRMZM5G806784, GRMZM5G806975, GRMZM5G807019, GRMZM5G807064, GRMZM5G807110, GRMZM5G807756, GRMZM5G808156, GRMZM5G808494, GRMZM5G808596, GRMZM5G808610,
GRMZM5G808652, GRMZM5G808836, GRMZM5G808853, GRMZM5G809546, GRMZM5G809663, GRMZM5G810231, GRMZM5G810275, GRMZM5G810350, GRMZM5G810510, GRMZM5G810847, GRMZM5G811069, GRMZM5G811176, GRMZM5G811212, GRMZM5G811334, GRMZM5G811912, GRMZM5G811948, GRMZM5G812253, GRMZM5G812270, GRMZM5G812425, GRMZM5G812923, GRMZM5G813111, GRMZM5G813474, GRMZM5G813532, GRMZM5G813584, GRMZM5G813886,
GRMZM5G814007, GRMZM5G814596, GRMZM5G815154, GRMZM5G815176, GRMZM5G815339, GRMZM5G815353, GRMZM5G815851, GRMZM5G815955, GRMZM5G816386, GRMZM5G816432, GRMZM5G816891, GRMZM5G817759, GRMZM5G817964, GRMZM5G818925, GRMZM5G818977, GRMZM5G821024, GRMZM5G821027, GRMZM5G821252, GRMZM5G822563, GRMZM5G822593, GRMZM5G822888, GRMZM5G823063, GRMZM5G824405, GRMZM5G825090, GRMZM5G826700,
GRMZM5G826838, GRMZM5G827174, GRMZM5G827205, GRMZM5G827270, GRMZM5G827440, GRMZM5G828820, GRMZM5G829396, GRMZM5G829476, GRMZM5G829778, GRMZM5G830269, GRMZM5G830671, GRMZM5G830747, GRMZM5G830932, GRMZM5G831200, GRMZM5G831658, GRMZM5G831780, GRMZM5G831795, GRMZM5G831843, GRMZM5G831993, GRMZM5G832108, GRMZM5G832114, GRMZM5G832149, GRMZM5G832473, GRMZM5G833563, GRMZM5G834199,
GRMZM5G834303, GRMZM5G834380, GRMZM5G834477, GRMZM5G835516, GRMZM5G835562, GRMZM5G835677, GRMZM5G835704, GRMZM5G835721, GRMZM5G836174, GRMZM5G836588, GRMZM5G836990, GRMZM5G837822, GRMZM5G837876, GRMZM5G838098, GRMZM5G838285, GRMZM5G838352, GRMZM5G838902, GRMZM5G839384, GRMZM5G839762, GRMZM5G839794, GRMZM5G840002, GRMZM5G840279, GRMZM5G840699, GRMZM5G841619, GRMZM5G841805,
GRMZM5G841914, GRMZM5G842103, GRMZM5G842165, GRMZM5G842410, GRMZM5G842502, GRMZM5G842556, GRMZM5G843213, GRMZM5G843892, GRMZM5G844021, GRMZM5G844094, GRMZM5G844465, GRMZM5G844623, GRMZM5G845018, GRMZM5G845427, GRMZM5G845782, GRMZM5G846185, GRMZM5G846624, GRMZM5G847387, GRMZM5G847431, GRMZM5G847505, GRMZM5G847599, GRMZM5G848185, GRMZM5G848435, GRMZM5G848838, GRMZM5G848876,
GRMZM5G849132, GRMZM5G849788, GRMZM5G850015, GRMZM5G850850, GRMZM5G851215, GRMZM5G851394, GRMZM5G851698, GRMZM5G852801, GRMZM5G854199, GRMZM5G854210, GRMZM5G854301, GRMZM5G854625, GRMZM5G854901, GRMZM5G854930, GRMZM5G855311, GRMZM5G855860, GRMZM5G856583, GRMZM5G856617, GRMZM5G856795, GRMZM5G857379, GRMZM5G857936, GRMZM5G858310, GRMZM5G858471, GRMZM5G858609, GRMZM5G859846,
GRMZM5G860120, GRMZM5G860632, GRMZM5G860715, GRMZM5G860768, GRMZM5G860824, GRMZM5G860976, GRMZM5G861603, GRMZM5G861659, GRMZM5G861756, GRMZM5G861800, GRMZM5G861985, GRMZM5G862017, GRMZM5G862325, GRMZM5G862565, GRMZM5G862643, GRMZM5G862663, GRMZM5G862799, GRMZM5G863015, GRMZM5G863076, GRMZM5G863198, GRMZM5G863364, GRMZM5G863645, GRMZM5G864065, GRMZM5G864266, GRMZM5G865036,
GRMZM5G865550, GRMZM5G865943, GRMZM5G866269, GRMZM5G866271, GRMZM5G866310, GRMZM5G866336, GRMZM5G866910, GRMZM5G868061, GRMZM5G868324, GRMZM5G868431, GRMZM5G868671, GRMZM5G868875, GRMZM5G869311, GRMZM5G869469, GRMZM5G869501, GRMZM5G869532, GRMZM5G870067, GRMZM5G870170, GRMZM5G870278, GRMZM5G870446, GRMZM5G870572, GRMZM5G870753, GRMZM5G870932, GRMZM5G871347, GRMZM5G871727,
GRMZM5G871846, GRMZM5G871910, GRMZM5G872147, GRMZM5G872392, GRMZM5G872750, GRMZM5G872956, GRMZM5G873277, GRMZM5G873635, GRMZM5G873780, GRMZM5G873870, GRMZM5G873972, GRMZM5G875431, GRMZM5G875516, GRMZM5G875676, GRMZM5G875732, GRMZM5G875735, GRMZM5G875864, GRMZM5G875954, GRMZM5G876638, GRMZM5G877077, GRMZM5G877590, GRMZM5G877773, GRMZM5G877925, GRMZM5G878133, GRMZM5G878383,
GRMZM5G878607, GRMZM5G878615, GRMZM5G879583, GRMZM5G880300, GRMZM5G880966, GRMZM5G880993, GRMZM5G881064, GRMZM5G881077, GRMZM5G881649, GRMZM5G882078, GRMZM5G882140, GRMZM5G882418, GRMZM5G882708, GRMZM5G882852, GRMZM5G883025, GRMZM5G883043, GRMZM5G883601, GRMZM5G884914, GRMZM5G884972, GRMZM5G885872, GRMZM5G886561, GRMZM5G886989, GRMZM5G887890, GRMZM5G888196, GRMZM5G888250,
GRMZM5G888620, GRMZM5G888934, GRMZM5G888945, GRMZM5G889052, GRMZM5G890604, GRMZM5G890665, GRMZM5G891159, GRMZM5G891425, GRMZM5G892151, GRMZM5G892405, GRMZM5G892627, GRMZM5G892645, GRMZM5G892675, GRMZM5G892991, GRMZM5G893381, GRMZM5G893913, GRMZM5G894016, GRMZM5G895349, GRMZM5G895394, GRMZM5G895573, GRMZM5G895991, GRMZM5G896604, GRMZM5G896756, GRMZM5G896883, GRMZM5G896901,
GRMZM5G897546, GRMZM5G899025, GRMZM5G899656, GRMZM5G899714, GRMZM6G127817, GRMZM6G186438, GRMZM6G198866, GRMZM6G247892, GRMZM6G274034, GRMZM6G289317, GRMZM6G310687, GRMZM6G397851, GRMZM6G404540, GRMZM6G427659, GRMZM6G435471, GRMZM6G451610, GRMZM6G476483, GRMZM6G514393, GRMZM6G639283, GRMZM6G654251, GRMZM6G655332, GRMZM6G815941, GRMZM6G820695, GRMZM6G829919, GRMZM6G837083,
GRMZM6G865522, GRMZM6G868472, GRMZM6G870163, GRMZM6G911845, GRMZM6G945840, GRMZM6G982453, GRMZM6G984842, IPT4, MIR156d, MIR156e, MIR159e, MIR164a, MIR319b, MIR397b, MIR482, MIR528a, MMT1, ms23, pht6, RAB2B, sbp23, sbp9, sfp5, tga1
